Organism: Cardamine hirsuta
Source: MapMan bin assignment (PLAZA 5.0)

Genes assigned to this bin (1):
- CARHR068290

MapMan bin: Protein biosynthesis > organelle machinery > plastidial ribosome > small ribosomal subunit proteome > component psRPS9
Identifier: 17.7.2.2.9
Parent bin: Protein biosynthesis > organelle machinery > plastidial ribosome > small ribosomal subunit proteome
